One subsystem of Gut microbiome atlas model msp_0545, a genome-scale metabolic model of Pseudoflavonifractor sp. An184 (metagenomic species pangenome msp_0545): 12 reactions.
The model file names no subsystems; reactions are grouped by the subsystem or pathway that their identifiers have in BiGG, VMH, KEGG or MetaCyc, so a group may be only a fragment of its pathway.

1. 1-(5-Phospho-D-ribosyl)-ATP:pyrophosphate phosphoribosyl-transferase, EC 2.4.2.17
   ATP + PRPP -> PPi + Phosphoribosyl-ATP  (cytosol)

2. Phosphoribosyl-ATP pyrophosphohydrolase, EC 3.6.1.31
   H2O + Phosphoribosyl-ATP -> PPi + Phosphoribosyl-AMP  (cytosol)

3. 1-(5-phospho-D-ribosyl)-AMP 1,6-hydrolase, EC 3.5.4.19
   H2O + Phosphoribosyl-AMP <-> phosphoribosylformiminoaicar-phosphate  (cytosol)

4. N-(5'-Phospho-D-ribosylformimino)-5-amino-1-, EC 5.3.1.16
   phosphoribosylformiminoaicar-phosphate <-> phosphoribulosylformimino-AICAR-phosphate  (cytosol)

5. Imidazole-glycerol-3-phosphate synthase, EC 2.4.2.-, 4.1.3.-, 4.3.2.10
   L-Glutamine + phosphoribulosylformimino-AICAR-phosphate -> L-Glutamate + H+ + D-erythro-imidazol-glycerol-phosphate + AICAR  (cytosol)

6. 5-Amino-2-oxopentanoate:2-oxoglutarate aminotransferase, EC 2.6.1.9
   2-Oxoglutarate + L-histidinol-phosphate <-> L-Glutamate + imidazole acetol-phosphate  (cytosol)

7. D-erythro-1-(Imidazol-4-yl)glycerol 3-phosphate hydro-lyase, EC 4.2.1.19
   D-erythro-imidazol-glycerol-phosphate -> H2O + imidazole acetol-phosphate  (cytosol)

8. Nalpha-(beta-alanyl)-L-histidine hydrolase, EC 3.4.13.3, 3.4.13.20
   H2O + Carnosine <-> beta-Alanine + L-Histidine  (cytosol)

9. 4-imidazolone-5-propanoate amidohydrolase, EC 3.5.2.7
   H2O + 4-Imidazolone-5-propanoate -> N-Formimino-L-glutamate  (cytosol)

10. L-Histidinol-phosphate phosphohydrolase, EC 3.1.3.15
   H2O + L-histidinol-phosphate -> Phosphate + H+ + L-Histidinol  (cytosol)

11. Imidazole acetaldehyde:NAD+ oxidoreductase, EC 1.2.1.3
   H2O + NAD + Imidazole acetaldehyde -> NADH + 2 H+ + 4-Imidazoleacetate  (cytosol)

12. 3-Methylimidazole acetaldehyde:NAD+ oxidoreductase, EC 1.2.1.5
   H2O + NAD + Methylimidazoleacetaldehyde -> NADH + 2 H+ + Methylimidazoleacetate  (cytosol)

Subsystem: Histidine metabolism